A KEGG organism pathway
Organism: Micrococcus luteus (Prokaryotes > Bacteria > Actinomycetota > Micrococcus)
The steps and any description are KEGG's general ones. This genome's genes are matched to them by orthology.

Reactions
* 5-Aminopentanoate <=> 5-Oxopentanoate. 5-Aminopentanoate + 2-Oxoglutarate <=> 5-Oxopentanoate + L-Glutamate (R02274, EC 2.6.1.48). Catalysed by 4-aminobutyrate aminotransferase / (S)-3-amino-2-methylpropionate transaminase / 5-aminovalerate transaminase: Mlut_10360.
* 5-Oxopentanoate <=> Glutarate. 5-Oxopentanoate + NAD+ + H2O <=> Glutarate + NADH + H+ (R02401, EC 1.2.1.20). Catalysed by succinate-semialdehyde dehydrogenase / glutarate-semialdehyde dehydrogenase: Mlut_05360, Mlut_07850, Mlut_10340.
* Glutaryl-CoA => Crotonoyl-CoA. Glutaryl-CoA + Electron-transferring flavoprotein <=> Crotonoyl-CoA + Reduced electron-transferring flavoprotein + CO2 (R02488, EC 1.3.8.6). Catalysed by glutaryl-CoA dehydrogenase: Mlut_02900, Mlut_03070, Mlut_19560, Mlut_23170.
* Crotonoyl-CoA => (S)-3-Hydroxybutanoyl-CoA. (S)-3-Hydroxybutanoyl-CoA <=> Crotonoyl-CoA + H2O (R03026, EC 4.2.1.17). Catalysed by enoyl-CoA hydratase: Mlut_02840.
* Acetoacetyl-CoA => Acetyl-CoA. 2 Acetyl-CoA <=> CoA + Acetoacetyl-CoA (R00238, EC 2.3.1.9). Catalysed by acetyl-CoA C-acetyltransferase: Mlut_07600, Mlut_11720.
* Enzyme N6-(dihydrolipoyl)lysine => Enzyme N6-(lipoyl)lysine. Enzyme N6-(dihydrolipoyl)lysine + NAD+ <=> Enzyme N6-(lipoyl)lysine + NADH + H+ (R07618, EC 1.8.1.4). Catalysed by dihydrolipoyl dehydrogenase: Mlut_13320.
* 4-Trimethylammoniobutanal => 4-Trimethylammoniobutanoate. 4-Trimethylammoniobutanal + NAD+ + H2O <=> 4-Trimethylammoniobutanoate + NADH + H+ (R03283, EC 1.2.1.3). Catalysed by aldehyde dehydrogenase (NAD+): Mlut_01050.

This pathway is Lysine degradation - Micrococcus luteus.
KEGG pathway mlu00310
Class: Metabolism > Amino acid metabolism
